Pathway: Galactose metabolism - Lentzea xerophila
KEGG pathway lxr00052
Organism: Lentzea xerophila (Prokaryotes > Bacteria > Actinomycetota > Lentzea)
Genes are placed on KEGG's reference pathway by orthology. The organism may not use every step.
Only part of this genome's gene assignments is listed here.
Class: Metabolism > Carbohydrate metabolism

Galactose degradation, Leloir pathway, galactose => alpha-D-glucose-1P (module M00632, complete in this genome)
(1) D-Galactose => alpha-D-Galactose. Reaction R10619.
(2) alpha-D-Galactose => alpha-D-Galactose 1-phosphate. ATP + alpha-D-Galactose <=> ADP + alpha-D-Galactose 1-phosphate (R01092, EC 2.7.1.6). Catalysed by galactokinase: galK (ACRSBM_29355).
(3) alpha-D-Galactose 1-phosphate + UDP-glucose <=> UDP-alpha-D-galactose + D-Glucose 1-phosphate. Reaction R00955.
(4) UDP-alpha-D-galactose <=> UDP-glucose. UDP-glucose <=> UDP-alpha-D-galactose (R00291, EC 5.1.3.2). Catalysed by UDP-glucose 4-epimerase: galE (ACRSBM_29360), ACRSBM_39550, ACRSBM_42575.

Further reactions
D-Galactose <=> D-Tagatose (R13545, EC 5.3.1.4). Catalysed by L-arabinose isomerase: araA (ACRSBM_12825).
Galactan => D-Galactose. Galactan + H2O <=> D-Galactose + Galactan (R01105, EC 3.2.1.23). Catalysed by beta-galactosidase: ACRSBM_36900.
alpha-D-Galactosyl-(1->3)-1D-myo-inositol <=> D-Galactose + myo-Inositol. alpha-D-Galactosyl-(1->3)-1D-myo-inositol + H2O <=> myo-Inositol + D-Galactose (R01194, EC 3.2.1.22). Catalysed by alpha-galactosidase: ACRSBM_12965, ACRSBM_33915.
Raffinose => Sucrose. Raffinose + H2O <=> D-Galactose + Sucrose (R01103, EC 3.2.1.22). Catalysed by alpha-galactosidase: ACRSBM_12965, ACRSBM_33915.
Sucrose => D-Glucose + D-Fructose. Sucrose + H2O <=> D-Fructose + D-Glucose (R00801, EC 3.2.1.20). Catalysed by alpha-glucosidase: ACRSBM_14340, ACRSBM_22105, ACRSBM_33320.
Melibiose => D-Galactose + D-Glucose. Melibiose + H2O <=> D-Galactose + D-Glucose (R01101, EC 3.2.1.22). Catalysed by alpha-galactosidase: ACRSBM_12965, ACRSBM_33915.
Stachyose => D-Galactose + Raffinose. Stachyose + H2O <=> Raffinose + D-Galactose (R03634, EC 3.2.1.22). Catalysed by alpha-galactosidase: ACRSBM_12965, ACRSBM_33915.
D-Gal alpha 1->6D-Gal alpha 1->6D-Glucose => Melibiose + D-Galactose. D-Gal alpha 1->6D-Gal alpha 1->6D-Glucose + H2O <=> D-Galactose + Melibiose (R05549, EC 3.2.1.22). Catalysed by alpha-galactosidase: ACRSBM_12965, ACRSBM_33915.
3-beta-D-Galactosyl-sn-glycerol <=> Glycerol + D-Galactose. 3-beta-D-Galactosyl-sn-glycerol + H2O <=> D-Galactose + Glycerol (R01104, EC 3.2.1.22). Catalysed by alpha-galactosidase: ACRSBM_12965, ACRSBM_33915.
Epimelibiose <=> D-Mannose + D-Galactose. Epimelibiose + H2O <=> D-Mannose + D-Galactose (R01329, EC 3.2.1.22). Catalysed by alpha-galactosidase: ACRSBM_12965, ACRSBM_33915.
Melibiitol <=> D-Sorbitol + D-Galactose. Melibiitol + H2O <=> D-Sorbitol + D-Galactose (R02926, EC 3.2.1.22). Catalysed by alpha-galactosidase: ACRSBM_12965, ACRSBM_33915.

Modules complete in this genome
Galactose degradation, Leloir pathway, galactose => alpha-D-glucose-1P (M00632)
UDP-Gal biosynthesis, Gal => UDP-Gal (M00554)
UDP-Galf biosynthesis, UDP-Glc => UDP-Galf (M01004)
